One subsystem of EMBL GEMs Devosia limi DSM 17137, a genome-scale metabolic model of Devosia limi DSM 17137: 3 reactions and 2 genes.
The model file names no subsystems; reactions are grouped by the subsystem or pathway that their identifiers have in BiGG, VMH, KEGG or MetaCyc, so a group may be only a fragment of its pathway.

reaction | equation | compartment | EC | gene rule | PMID
Fatty acid  CoA ligase  hexadecanoate | ATP + Coenzyme A + Hexadecanoate (n-C16:0) => AMP + Palmitoyl-CoA (n-C16:0CoA) + Diphosphate | cytosol | 6.2.1.3 | WP_046136058.1 or WP_046136291.1 | -
Fatty acid  CoA ligase  hexadecenoate | ATP + Coenzyme A + Hexadecenoate (n-C16:1) => AMP + Hexadecenoyl-CoA (n-C16:1CoA) + Diphosphate | cytosol | - | WP_046136058.1 or WP_046136291.1 | -
Fatty acid  CoA ligase  octadecenoate | ATP + Coenzyme A + Octadecenoate (n-C18:1) => AMP + Octadecenoyl-CoA (n-C18:1CoA) + Diphosphate | cytosol | - | WP_046136058.1 or WP_046136291.1 | -

Subsystem: Fatty acid activation